# Folate transport and metabolism - Zonotrichia leucophrys gambelii (white-crowned sparrow)
KEGG pathway zle04981
Organism: Zonotrichia leucophrys gambelii (white-crowned sparrow) (Eukaryotes > Animals > Birds > Passeriformes)
Projected from a reference pathway through KEGG orthologs, so not all of it need apply to this organism.
Only part of this genome's gene assignments is listed here.
Class: Organismal Systems > Digestive system

Genes
- DHFR (135459532): dihydrofolate reductase [K00287; EC 1.5.1.3]
- MTHFD1 (135448400): methylenetetrahydrofolate dehydrogenase (NADP+) / methenyltetrahydrofolate cyclohydrolase / formyltetrahydrofolate synthetase [K00288; EC 1.5.1.5, 3.5.4.9, 6.3.4.3]
- 135459727: betaine-homocysteine S-methyltransferase [K00544; EC 2.1.1.5]
- MTR (135445645): 5-methyltetrahydrofolate--homocysteine methyltransferase [K00548; EC 2.1.1.13]
- TYMS (135443275): thymidylate synthase [K00560; EC 2.1.1.45]
- SHMT1 (135454344): glycine hydroxymethyltransferase [K00600; EC 2.1.2.1]
- SHMT2 (135459101): glycine hydroxymethyltransferase [K00600; EC 2.1.2.1]
- FPGS (135455015): folylpolyglutamate synthase [K01930; EC 6.3.2.17]
- MTHFS (135452195): 5-formyltetrahydrofolate cyclo-ligase [K01934; EC 6.3.3.2]
- 135459119: solute carrier organic anion transporter family, member 1B [K05043]
- ABCC1 (135454067): ATP-binding cassette, subfamily C (CFTR/MRP), member 1 [K05665; EC 7.6.2.3]
- ABCC2 (135449712): ATP-binding cassette, subfamily C (CFTR/MRP), member 2 [K05666]
- ABCC3 (135455411): ATP-binding cassette, subfamily C (CFTR/MRP), member 3 [K05667]
- ABCC5 (135451463): ATP-binding cassette, subfamily C (CFTR/MRP), member 5 [K05668]
- ABCC4 (135447652): ATP-binding cassette, subfamily C (CFTR/MRP), member 4 [K05673]
- ABCG2 (135446854): ATP-binding cassette, subfamily G (WHITE), member 2 [K05681]
- 135449961: ATP-binding cassette, subfamily G (WHITE), member 2 [K05681]
- 135460340: solute carrier family 22 member 6-like [K08203]
- SLCO2B1 (135455620): solute carrier organic anion transporter family, member 2B [K14352]
- 135450730: glutamate carboxypeptidase II (folate hydrolase 1) [K14592; EC 3.4.17.21]
- SLC19A1 (135450408): solute carrier family 19 (folate transporter), member 1 [K14609]
- SLC46A1 (135455816): MFS transporter, PCFT/HCP family, solute carrier family 46 (folate transporter), member 1 [K14613]
- MTHFR (135456507): methylenetetrahydrofolate reductase (NADPH) [K25004; EC 1.5.1.53]
